Target: Ceacam2
Organism: Mus musculus (translated from human by orthology)
Identifier: Q925P2
Protein name: Cell adhesion molecule CEACAM2

Regulation collected from pathway and interaction resources:
Ceacam2 (Cell adhesion molecule CEACAM2) acts on Ceacam2 [HINT, HPRD, ICELLNET, IntAct, Lit-BM-17, NetPath; PMID 16929097, 21982860, 25363763, 26483485, 33522633, 33742094, 35219398, 36180783, 37080973, 8018919, 35922511, 15467833]
Insr (Insulin receptor) acts on Ceacam2 [Adhesome, HPRD, PhosphoPoint, REACH, Sparser; PMID 10805733, 11694516, 7592607, 7626603, 16919437]
Cd209b (CD209 antigen-like protein B) acts on Ceacam2 [CellChatDB, CellPhoneDB, HPRD; PMID 16282604, 6246332, 16246332]
Egfr (Epidermal growth factor receptor) activates Ceacam2 [HPRD, PhosphoPoint, REACH, SPIKE, Sparser, Wang; PMID 15467833, 16919437]
Src (Proto-oncogene tyrosine-protein kinase Src) activates Ceacam2 [Adhesome, HPRD, NetworKIN, PhosphoPoint, PhosphoSite, SIGNOR, iPTMnet, phosphoELM; PMID 9867848, 17570479]
Map3k10 (Mitogen-activated protein kinase kinase kinase 10) acts on Ceacam2 [HPRD, HPRD-phos, PhosphoPoint, PhosphoSite, iPTMnet, phosphoELM; PMID 11850617]
Mfap3l (Microfibrillar-associated protein 3-like) acts on Ceacam2 [Cellinker, Wojtowicz2020; PMID 32822567]
Pdcd1 (Programmed cell death protein 1) acts on Ceacam2 [Cellinker, Wojtowicz2020; PMID 32822567]
Sele acts on Ceacam2 [CellChatDB, CellPhoneDB; PMID 1378450]
Sox9 (Transcription factor SOX-9) activates Ceacam2 [SPIKE, Wang; PMID 18794798]
Signalling regulators without a cited paper, each activates Ceacam2: Fasn, Ifng [Wang]; Gab2 [Cui2007, Wang]
Sox9 (Transcription factor SOX-9) induces transcription of Ceacam2 [ExTRI, NTNU.Curated, TFe, TRRUST, DoRothEA confidence A; PMID 18794798, 22209504]
Usf1 (Upstream stimulatory factor 1) induces transcription of Ceacam2 [DoRothEA-A, ENCODE-distal, ExTRI, HTRI, HTRIdb, RegNetwork, TRED, TRRUST, DoRothEA confidence A; PMID 21050451, 8055923]
Usf2 (Upstream stimulatory factor 2) induces transcription of Ceacam2 [DoRothEA-A, ENCODE-distal, HTRI, HTRIdb, RegNetwork, TRED, TRRUST, DoRothEA confidence A; PMID 21050451, 8055923]
Ctnnb1 (Catenin beta-1) induces transcription of Ceacam2 [TFactS; PMID 12782598]
Hnf4a (Hepatocyte nuclear factor 4-alpha) induces transcription of Ceacam2 [PAZAR, TRRUST, DoRothEA confidence A; PMID 8055923]
Irf1 (Interferon regulatory factor 1) induces transcription of Ceacam2 [DoRothEA-A, ENCODE-distal, ExTRI, HOCOMOCO, HTRI, HTRIdb, JASPAR, TRRUST, DoRothEA confidence A; PMID 21050451]
Irf2 (Interferon regulatory factor 2) induces transcription of Ceacam2 [HOCOMOCO, HTRI, HTRIdb, DoRothEA confidence C; PMID 21050451]
Nfkb1 (Nuclear factor NF-kappa-B p105 subunit) induces transcription of Ceacam2 [TRRUST, DoRothEA confidence D; PMID 11306560]
Rela (Transcription factor p65) induces transcription of Ceacam2 [TRRUST, DoRothEA confidence D; PMID 11306560]
Sp1 induces transcription of Ceacam2 [ENCODE-distal, HTRI, HTRIdb, DoRothEA confidence D; PMID 21050451]
Sp2 represses transcription of Ceacam2 [ExTRI, TRRUST, DoRothEA confidence D; PMID 15126343]
Binding partners, no direction known: Anxa2 [HPRD, SPIKE; PMID 14522961, 16189514]; Flna [Adhesome, HPRD, Wang; PMID 16291724]; Itgb3 [Adhesome, InnateDB; PMID 11485912]; Ptpn11 [Adhesome, HPRD, SPIKE, Wang; PMID 12108545, 9867848, 16189514]; Ptpn6 [Adhesome, HPRD, InnateDB, SPIKE, Wang; PMID 18836450, 9867848, 16189514]; Shc1 [Adhesome, Cui2007, HPRD, NetPath, SPIKE, Wang; PMID 11694516, 15467833, 16189514]; Tln1 [Adhesome, Wang; PMID 15687237]